PpGpp biosynthesis in Streptomyces genisteinicus

Class: Purine metabolism. Proteins placed by automatic annotation (unreviewed entries).

Sub-pathway: ppGpp from GTP
Step 1 of 2: GTP diphosphokinase (EC 2.7.6.5). Genes: IAG43_04885 (A0A7H0HP70)
  GTP + ATP = guanosine 3'-diphosphate 5'-triphosphate + AMP [RHEA:22088]
